One subsystem of EMBL GEMs Mycobacterium insubricum DSM 45130, a genome-scale metabolic model of Mycobacterium insubricum DSM 45130: 3 reactions and 2 genes.
The model file names no subsystems; reactions are grouped by the subsystem or pathway that their identifiers have in BiGG, VMH, KEGG or MetaCyc, so a group may be only a fragment of its pathway.

1. HSDx, EC 1.1.1.3
   L-Homoserine + NAD+ <=> L-Aspartate 4-semialdehyde + H+ + NADH  (cytosol)
   Genes: WP_083029200.1

2. L-allo-Threonine Aldolase, EC 4.1.2.5
   L-Allo-threonine => Acetaldehyde + Glycine  (cytosol)
   Genes: WP_083029305.1

3. Threonine aldolase, EC 4.1.2.5
   L-Threonine => Acetaldehyde + Glycine  (cytosol)
   Genes: WP_083029305.1

Genes: WP_083029200.1, WP_083029305.1

Subsystem: Glycine, serine, alanine, and threonine metabolism